Porphyrin metabolism - Candidatus Shikimatogenerans bostrichidophilus
KEGG pathway sbos00860
Organism: Candidatus Shikimatogenerans bostrichidophilus (Prokaryotes > Bacteria > Bacteroidota > Shikimatogenerans)
Genes are placed on KEGG's reference pathway by orthology. The organism may not use every step.
Only part of this genome's gene assignments is listed here.
Class: Metabolism > Metabolism of cofactors and vitamins

[Reactions]
L-Glutamate => L-Glutamyl-tRNA(Glu). tRNA(Glu) + L-Glutamate + ATP <=> L-Glutamyl-tRNA(Glu) + Diphosphate + AMP (R05578, EC 6.1.1.17). Catalysed by glutamyl-tRNA synthetase: gltX (NHG07_00570).
